Protein biosynthesis > translation initiation > Pre-Initiation Complex (PIC) module > eIF2 Met-tRNA binding factor activity
Lolium perenne, MapMan bin assignment (PLAZA 5.0)

Identifier: 17.4.1.2
Parent bin: Protein biosynthesis > translation initiation > Pre-Initiation Complex (PIC) module
Child terms with annotated genes: Protein biosynthesis > translation initiation > Pre-Initiation Complex (PIC) module > eIF2 Met-tRNA binding factor activity > eIF2 Met-tRNA binding factor complex (4); Protein biosynthesis > translation initiation > Pre-Initiation Complex (PIC) module > eIF2 Met-tRNA binding factor activity > eIF2-GTP hydrolysis activating factor (eIF5) (3); Protein biosynthesis > translation initiation > Pre-Initiation Complex (PIC) module > eIF2 Met-tRNA binding factor activity > eIF2-GDP recycling complex (eIF2B) (5); Protein biosynthesis > translation initiation > Pre-Initiation Complex (PIC) module > eIF2 Met-tRNA binding factor activity > eIF2-regulatory factor (eIF5C) (1); Protein biosynthesis > translation initiation > Pre-Initiation Complex (PIC) module > eIF2 Met-tRNA binding factor activity > eIF2-alpha kinase (GCN2) (1); Protein biosynthesis > translation initiation > Pre-Initiation Complex (PIC) module > eIF2 Met-tRNA binding factor activity > eIF2-alpha kinase co-activator (ILITHYIA/GCN1) (1); Protein biosynthesis > translation initiation > Pre-Initiation Complex (PIC) module > eIF2 Met-tRNA binding factor activity > eIF2-alpha kinase regulator (GCN20) (1)

Protein biosynthesis > translation initiation > Pre-Initiation Complex (PIC) module > eIF2 Met-tRNA binding factor activity > eIF2 Met-tRNA binding factor complex (4):
V3.Lp_chr1_0G17560, V3.Lp_chr2_0G544, V3.Lp_chr4_0G21082, V3.Lp_chr4_0G22444

Protein biosynthesis > translation initiation > Pre-Initiation Complex (PIC) module > eIF2 Met-tRNA binding factor activity > eIF2-GTP hydrolysis activating factor (eIF5) (3):
- V3.Lp_chr6_0G15024
- V3.Lp_chr6_0G2720
- V3.Lp_chr6_0G2964

Protein biosynthesis > translation initiation > Pre-Initiation Complex (PIC) module > eIF2 Met-tRNA binding factor activity > eIF2-GDP recycling complex (eIF2B) (5):
- V3.Lp_chr7_0.1G8552
- V3.Lp_chr5_0G5530
- V3.Lp_chr6_0G19702
- V3.Lp_chr4_0G14776
- V3.Lp_chr4_0G9040

Protein biosynthesis > translation initiation > Pre-Initiation Complex (PIC) module > eIF2 Met-tRNA binding factor activity > eIF2-regulatory factor (eIF5C) (1):
V3.Lp_chr4_0G15686

Protein biosynthesis > translation initiation > Pre-Initiation Complex (PIC) module > eIF2 Met-tRNA binding factor activity > eIF2-alpha kinase (GCN2) (1):
- V3.Lp_chr2_0G17352

Protein biosynthesis > translation initiation > Pre-Initiation Complex (PIC) module > eIF2 Met-tRNA binding factor activity > eIF2-alpha kinase co-activator (ILITHYIA/GCN1) (1):
V3.Lp_chr4_0G6558

Protein biosynthesis > translation initiation > Pre-Initiation Complex (PIC) module > eIF2 Met-tRNA binding factor activity > eIF2-alpha kinase regulator (GCN20) (1):
- V3.Lp_chr6_0G20700
